Alanine, aspartate and glutamate metabolism in Methanohalobium evestigatum Z-7303
Subsystem of KBase model GCF_000196655.1, a genome-scale metabolic model of Methanohalobium evestigatum Z-7303. It holds 9 reactions and 12 genes.
The model file names no subsystems; reactions are grouped by the subsystem or pathway that their identifiers have in BiGG, VMH, KEGG or MetaCyc, so a group may be only a fragment of its pathway.

reaction | equation | compartment | EC | gene rule | PMID
Succinate-semialdehyde:NADP+ oxidoreductase | H2O + NADP + 4-Oxobutanoate -> NADPH + Succinate + 2 H+ | cytosol | 1.2.1.16, 1.2.1.79 | METEV_RS11185 | -
Succinate-semialdehyde:NAD+ oxidoreductase | H2O + NAD + 4-Oxobutanoate -> NADH + Succinate + 2 H+ | cytosol | 1.2.1.16, 1.2.1.24 | METEV_RS11180 and METEV_RS11185 | -
L-Citrulline:L-aspartate ligase (AMP-forming) | ATP + L-Aspartate + Citrulline <-> PPi + AMP + 2 H+ + L-Argininosuccinate | cytosol | 6.3.4.5 | METEV_RS07210 | -
2-(Nomega-L-arginino)succinate arginine-lyase (fumarate-forming) | L-Argininosuccinate <-> L-Arginine + Fumarate | cytosol | 4.3.2.1 | argH | -
L-glutamine:D-fructose-6-phosphate isomerase (deaminating) | L-Glutamine + D-fructose-6-phosphate <-> L-Glutamate + D-Glucosamine phosphate | cytosol | 2.6.1.16 | glmS | -
L-Glutamate:ammonia ligase (ADP-forming) | ATP + NH3 + L-Glutamate -> ADP + Phosphate + L-Glutamine + H+ | cytosol | 6.3.1.2 | glnA | -
L-Glutamate:NADP+ oxidoreductase (transaminating) | NADP + 2 L-Glutamate <-> NADPH + 2-Oxoglutarate + L-Glutamine + H+ | cytosol | 1.4.1.13 | METEV_RS07535 and METEV_RS07370 | -
L-Aspartate:2-oxoglutarate aminotransferase | 2-Oxoglutarate + L-Aspartate <-> L-Glutamate + Oxaloacetate | cytosol | 2.6.1.1 | METEV_RS00970 and hisC and METEV_RS08890 and METEV_RS05250 | -
L-aspartate:L-glutamine amido-ligase (AMP-forming) | H2O + ATP + L-Aspartate + L-Glutamine -> PPi + AMP + L-Glutamate + 2 H+ + L-Asparagine | cytosol | 6.3.5.4 | - | -